Organism: uncultured Candidatus Poseidoniales archaeon, genome GCA_000246735.1 (Thermoplasmatota); 3 of 8 orthologous groups of one pathway present.

- Rpe, Ribulose-5-phosphate 3-epimerase (COG0036; EC 5.1.3.1): MG2_1760 (EHR77348.1, 224 aa)
  D-ribulose 5-phosphate = D-xylulose 5-phosphate
- RpiA, Ribose 5-phosphate isomerase A (COG0120; EC 5.3.1.6): MG2_0969 (EHR76557.1, 234 aa)
  aldehydo-D-ribose 5-phosphate = D-ribulose 5-phosphate
- TalB, Transaldolase (COG0176; EC 2.2.1.2): MG2_1110 (EHR76698.1, 220 aa)
  D-sedoheptulose 7-phosphate + D-glyceraldehyde 3-phosphate = D-erythrose 4-phosphate + beta-D-fructose 6-phosphate
Not found in this genome: Zwf (COG0364), Pgl (COG0363), Gnd (COG0362), RpiB (COG0698), TktA (COG0021)

Pathway or system: Pentose phosphate pathway.
